Path2Models BMID000000141261: Drug metabolism - other enzymes
Organism: Drosophila grimshawi
13 reactions and 38 genes.
The model assigns no subsystems; reactions are grouped by the KEGG pathway of their KEGG reaction, so a group may be only a fragment of its pathway. Arrows are two-way because the pipeline did not curate directions.

1. inosine triphosphate pyrophosphatase (MNXR60707_i), EC 3.6.1.19
   H2O + 6-Thioinosine-5'-triphosphate <=> H(+) + diphosphate(3-) + 6-Thioinosine 5'-monophosphate  (intracellular)
   Genes: LOC6566606 [Dgri_GH13806]

2. 6-thioinosine 5'-monophosphate:NAD+ oxidoreductase (MNXR45966_i), EC 1.1.1.205
   H2O + NAD(+) + 6-Thioinosine 5'-monophosphate <=> H(+) + NADH(2-) + 6-Thioxanthine 5'-monophosphate  (intracellular)
   Genes: ras [Dgri_GH12599]

3. 6-thioxanthine 5'-monophosphate:L-glutamine amido-ligase (AMP-forming) (MNXR60708_i), EC 6.3.5.2
   H2O + ATP + L-glutamine zwitterion + 6-Thioxanthine 5'-monophosphate <=> 2 H(+) + diphosphate(3-) + AMP + L-glutamate + 6-Thioguanosine monophosphate  (intracellular)
   Genes: bur [Dgri_GH10300]

4. 5-fluorouridine monophosphate:diphosphate phospho-alpha-D-ribosyl-transferase (MNXR57921_i), EC 2.4.2.10, 2.4.2.9
   5-phosphoribosyl diphosphate + 5-FU <=> diphosphate(3-) + 5-Fluorouridine monophosphate  (intracellular)
   Genes: r-l [Dgri_GH23167]

5. ATP:5-fluorouridine 5'-phosphotransferase (MNXR60701_i), EC 2.7.1.48
   ATP + 5-fluorouridine <=> ADP + 5-Fluorouridine monophosphate  (intracellular)
   Genes: Uck [Dgri_GH18807] or l(2)k01209 [Dgri_GH21395]

6. 6-mercaptopurin:oxygen oxidoreductase (MNXR12879_i), EC 1.17.3.2
   2 hydrogen peroxide + 6-Thiourate <=> purine-6-thiol + 2 H2O + 2 dioxygen  (intracellular)
   Genes: ry [Dgri_GH18370]

7. 5-fluorouridine:phosphate alpha-D-ribosyltransferase (MNXR60700_i), EC 2.4.2.3
   5-fluorouridine + phosphate <=> alpha-D-ribose 1-phosphate(2-) + 5-FU  (intracellular)
   Genes: LOC6567313 [Dgri_GH19373] or LOC6567312 [Dgri_GH19384] or LOC6567311 [Dgri_GH19395]

8. 5,6-dihydro-5-fluorouracil:NADP+ 5-oxidoreductase (MNXR57739_i), EC 1.3.1.1, 1.3.1.2
   H(+) + NADPH + 5-FU <=> NADP(+) + 5,6-Dihydro-5-fluorouracil  (intracellular)
   Genes: su(r) [Dgri_GH17755]

9. 5,6-dihydro-5-fluorouracil amidohydrolase (MNXR45956_i), EC 3.5.2.2
   H2O + 5,6-Dihydro-5-fluorouracil <=> H(+) + 2-Fluoro-3-ureidopropionic acid  (intracellular)
   Genes: LOC6568135 [Dgri_GH15883] or LOC6559217 [Dgri_GH20890]

10. alpha-fluoro-beta-ureidopropionic acid amidohydrolase (MNXR60699_i), EC 3.5.1.6
   2 H(+) + H2O + 2-Fluoro-3-ureidopropionic acid <=> alpha-Fluoro-beta-alanine + CO(2) + NH4(+)  (intracellular)
   Genes: LOC6560435 [Dgri_GH21956]

11. 5'-deoxy-5-fluorocytidine aminohydrolase (MNXR17923_i), EC 3.5.4.5
   H(+) + H2O + 5'-Deoxy-5-fluorocytidine <=> NH4(+) + 5'-Deoxy-5-fluorouridine  (intracellular)
   Genes: LOC6561671 [Dgri_GH11513] or LOC6561672 [Dgri_GH11514] or LOC6561673 [Dgri_GH11515]

12. R08259 (MNXR60717_i), EC 2.4.1.17
   H(+) + UDP + SN-38G <=> SN-38 + UDP-alpha-D-glucuronate(3-)  (intracellular)
   Genes: Ugt307A1 [Dgri_GH10101] or LOC6561445 [Dgri_GH10546] or Ugt37B1 [Dgri_GH10731] or Ugt301D1 [Dgri_GH11213] or Ugt37C2 [Dgri_GH11566] or Ugt37E1 [Dgri_GH11567] or Ugt37D1 [Dgri_GH11568] or Ugt316A1 [Dgri_GH16953] or Ugt35C1 [Dgri_GH18172] or Ugt303A1 [Dgri_GH18173] or Ugt49B2 [Dgri_GH18740] or Ugt304A1 [Dgri_GH19421] or Ugt35A1 [Dgri_GH19422] or LOC6564336 [Dgri_GH19423] or Ugt49C1 [Dgri_GH20035] or LOC6559522 [Dgri_GH20036] or LOC6559521 [Dgri_GH20037] or Ugt317A1 [Dgri_GH20333] or Dgri_GH20997

13. SN38 glucuronide glucuronosohydrolase (MNXR17956_i), EC 3.2.1.31
   H2O + SN-38G <=> D-glucopyranuronate + SN-38  (intracellular)
   Genes: LOC6569023 [Dgri_GH22627] or LOC6569022 [Dgri_GH22628]

Genes: bur, LOC6566606, ry, LOC6567313, LOC6567312, LOC6567311, su(r), LOC6568135, LOC6559217, LOC6560435, r-l, Uck, l(2)k01209, ras, LOC6561671, LOC6561672, LOC6561673, Ugt307A1, LOC6561445, Ugt37B1, Ugt301D1, Ugt37C2, Ugt37E1, Ugt37D1, Ugt316A1, Ugt35C1, Ugt303A1, Ugt49B2, Ugt304A1, Ugt35A1, LOC6564336, Ugt49C1, LOC6559522, LOC6559521, Ugt317A1, Dgri_GH20997, LOC6569023, LOC6569022